PpGpp biosynthesis in Mycobacterium avium subsp. hominissuis

Class: Purine metabolism. Proteins placed by automatic annotation (unreviewed entries).

Sub-pathway: ppGpp from GTP
Step 1 of 2: GTP diphosphokinase (EC 2.7.6.5). Genes: DFS55_09310 (A0A2U2E4U3)
  GTP + ATP = guanosine 3'-diphosphate 5'-triphosphate + AMP [RHEA:22088]
